Retinoid metabolism and transport

Organism: Rattus norvegicus
Source: Reactome R-RNO-975634; GO: retinoid metabolic process (GO:0001523)

Inferred computationally, by protein orthology, from the curated human pathway; names of forms and residue numbers follow that pathway's proteins.

PMID: 16011460, 11340090

Part of: Metabolism of fat-soluble vitamins; Visual phototransduction

Steps, following the curated links (steps without a link are placed after those that make their inputs):

(1) BCMO1:Fe2+ cleaves betaC to atRAL
Reaction: betaC [plasma membrane] + O2 [cytosol] → 2 atRAL [cytosol]
Catalysed by: BCMO1:Fe2+ [cytosol], beta-carotene 15,15'-dioxygenase activity (EC 1.13.11.63)
Where:
  betaC = beta-carotene
  atRAL = all-trans-retinal
  BCMO1:Fe2+ = complex of Fe2+, BCMO1 (Bco1)
PMID: 18295589
Leads to: step 2

(2) atRAL binds to RBP2
Reaction: RBP2 + atRAL → RBP2:atRAL
Takes place in: cytosol
Catalysed by: RBP2, molecular carrier activity (active unit: RBP2)
Where:
  RBP2:atRAL = complex of RBP2, atRAL
PMID: 18295589
Leads to: step 3, step 4

(3) AKRs reduce RBP2:atRAL to RBP2:atROL
Reaction: RBP2:atRAL + NADPH + H+ → NADP+ + RBP2:atROL
Takes place in: cytosol
Catalysed by: AKRs, alcohol dehydrogenase (NADP+) activity (EC 1.1.1.2)
Where:
  RBP2:atROL = complex of RBP2, atROL
  atROL = all-trans-retinol
  AKRs = any of Akr1b10, Homologues of AKR1C1, AKR1C4 (Akr1c1)
  Homologues of AKR1C1 = any of AKR1C1 (Akr1c3l1), Akr1c13, AKR1C1 (Akr1c13), AKR1C1 (Akr1c12l1), Akr1c19, AKR1C1 (Akr1c14), AKR1C1 (Akr1c3), AKR1C4 (Akr1c1), AKR1C1 (Akr1c12), AKR1C1 (Akr1c2)
PMID: 19014918, 21851338, 18087047
Leads to: step 8

(4) RDH11 reduces RBP2:atRAL to RBP2:atROL
Reaction: RBP2:atRAL + NADPH + H+ → NADP+ + RBP2:atROL
Takes place in: cytosol
Catalysed by: RDH11 [endoplasmic reticulum membrane], oxidoreductase activity, acting on the CH-OH group of donors, NAD or NADP as acceptor (EC 1.1.1)
PMID: 18295589
Leads to: step 8

(5) PNLIP:CLPS hydrolyses RPALM to atROL and PALM
Reaction: RPALM [extracellular region] + H2O [extracellular region] → atROL [plasma membrane] + H+ [extracellular region] + PALM [plasma membrane]
Catalysed by: PNLIP:CLPS [extracellular region], retinyl-palmitate esterase activity (active unit: PNLIP) (EC 3.1.1.21)
Where:
  RPALM = all-trans-retinyl palmitate
  PALM = hexadecanoate
  PNLIP:CLPS = complex of PNLIP, CLPS
PMID: 10769148
Leads to: step 7

(6) PLB1 hydrolyses RPALM to atROL
Reaction: RPALM [extracellular region] + H2O [extracellular region] → atROL [plasma membrane] + PALM [plasma membrane]
Catalysed by: PLB1 [plasma membrane], retinyl-palmitate esterase activity (EC 3.1.1.21)
PMID: 8017323
Leads to: step 7

(7) atROL binds to RBP2
Reaction: atROL [plasma membrane] + RBP2 [cytosol] → RBP2:atROL [cytosol]
Catalysed by: RBP2 [cytosol], all-trans-retinol binding (active unit: RBP2)
PMID: 1542003
Leads to: step 8

(8) LRAT esterifies RBP2:atROL and FACYLs to atREs
Reaction: PC [plasma membrane] + RBP2:atROL [cytosol] → RBP2 [cytosol] + 2acPC [plasma membrane] + atRE [cytosol]
Catalysed by: LRAT [endoplasmic reticulum membrane], phosphatidylcholine-retinol O-acyltransferase activity (EC 2.3.1.135)
Where:
  PC = 1,2-diacyl-sn-glycero-3-phosphocholine
  2acPC = 2-acyl-sn-glycero-3-phosphocholine
  atRE = all-trans-retinyl ester
PMID: 16939223, 9920938
Leads to: step 9

(9) atREs binds to nascent CM
Reaction: nascent CM + atRE → nascent CM:atREs
Takes place in: cytosol
Catalysed by: nascent CM, molecular carrier activity
Where:
  nascent CM = complex of ApoB-48:TG:PL complex, APOA4, 2 CHOL, 3 CHEST, 100 TAG, APOA2(24-100), APOA1(25-267)
  ApoB-48:TG:PL complex = complex of APOB(28-2179), 60 PL, 40 TAG
  PL = phospholipid
  TAG = triglyceride
  CHOL = cholesterol
  CHEST = cholesteryl ester
  nascent CM:atREs = complex of nascent CM, atRE
PMID: 17644776, 11181758
Leads to: step 10

(10) Chylomicron secretion into the lymphatic system
Reaction: nascent CM:atREs [cytosol] → nascent CM:atREs [extracellular region]
PMID: 17644776, 11181758
Leads to: step 11

(11) Nascent CMs transform into mature CMs
Reaction: nascent CM:atREs + spherical HDL:apoC-II:apoC-III:apoE → mature CM:atREs + spherical HDL
Takes place in: extracellular region
Where:
  spherical HDL:apoC-II:apoC-III:apoE = complex of APOC2, APOE, spherical HDL, APOC3
  spherical HDL = complex of 4 APOA1(25-267), 40 CHOL, 160 CHEST, 140 PL, 20 TAGs
  TAGs = triglyceride
  mature CM:atREs = complex of ApoB-48:TG:PL complex, APOA1(25-267), APOA2(24-100), 2 CHOL, 3 CHEST, APOA4, APOC2, APOE, APOC3, 100 TAGs, atRE
PMID: 4345202, 7288288, 6405679
Leads to: step 12

(12) LPL hydrolyses TGs from mature CMs
Reaction: mature CM:atREs → 50 DAGs + CR:atREs + 50 LCFAs
Takes place in: extracellular region
Catalysed by: GPIHBP1:HSPG:LPL dimer [plasma membrane], lipoprotein lipase activity (active unit: LPL dimer) (EC 3.1.1.34)
Where:
  DAGs = diglyceride
  CR:atREs = complex of TG-depleted chylomicron, atRE
  TG-depleted chylomicron = complex of ApoB-48:TG:PL complex, APOA1(25-267), APOA2(24-100), 2 CHOL, 3 CHEST, APOA4, APOC2, APOE, APOC3, 50 TAGs
  LCFAs = long-chain fatty acid
  GPIHBP1:HSPG:LPL dimer = complex of Gpihbp1(21-184), HSPG:LPL dimer
  HSPG:LPL dimer = complex of HSPG, LPL dimer
  HSPG = heparan sulfate proteoglycan
  LPL dimer = complex of 2 LPL
PMID: 9151776, 5057882, 16200205, 3942763, 16200213, 8728311, 8732771, 1279089
Leads to: step 13

(13) CR:atREs binds apoE and HSPG
Reaction: CR:atREs [extracellular region] + HSPGs [plasma membrane] + APOE [extracellular region] → CR:atREs:HSPG:apoE [plasma membrane]
Catalysed by: APOE [extracellular region], low-density lipoprotein particle receptor binding (active unit: APOE)
Where:
  HSPGs = any of HS(1)-PGs, HS(2)-PGs, HS(3)-PGs, HS(4)-PGs, HS(5)-PGs, HS/HPIN-PGs
  HS(1)-PGs = any of HS(1)-AGRN (Agrn), HS(1)-GPC1, HS(1)-GPC2, HS(1)-GPC3, HS(1)-GPC4, HS(1)-GPC5, HS(1)-GPC6, HS(1)-SDC1, HS(1)-SDC2, HS(1)-SDC3, HS(1)-SDC4
  HS(1)-AGRN (Agrn): with O-xylosyl-L-serine
  HS(1)-GPC1: with O-xylosyl-L-serine
  HS(1)-GPC2: with O-xylosyl-L-serine
  HS(1)-GPC3: with O-xylosyl-L-serine
  HS(1)-GPC4: with O-xylosyl-L-serine
  HS(1)-GPC5: with O-xylosyl-L-serine
  HS(1)-GPC6: with O-xylosyl-L-serine
  HS(1)-SDC1: with O-xylosyl-L-serine
  HS(1)-SDC2: with O-xylosyl-L-serine
  HS(1)-SDC3: with O-xylosyl-L-serine
  HS(1)-SDC4: with O-xylosyl-L-serine
  HS(2)-PGs = any of HS(2)-AGRN (Agrn), HS(2)-GPC1, HS(2)-GPC2, HS(2)-GPC3, HS(2)-GPC4, HS(2)-GPC5, HS(2)-GPC6, HS(2)-SDC1, HS(2)-SDC2, HS(2)-SDC3, HS(2)-SDC4
  HS(2)-AGRN (Agrn): with O-xylosyl-L-serine
  HS(2)-GPC1: with O-xylosyl-L-serine
  HS(2)-GPC2: with O-xylosyl-L-serine
  HS(2)-GPC3: with O-xylosyl-L-serine
  HS(2)-GPC4: with O-xylosyl-L-serine
  HS(2)-GPC5: with O-xylosyl-L-serine
  HS(2)-GPC6: with O-xylosyl-L-serine
  HS(2)-SDC1: with O-xylosyl-L-serine
  HS(2)-SDC2: with O-xylosyl-L-serine
  HS(2)-SDC3: with O-xylosyl-L-serine
  HS(2)-SDC4: with O-xylosyl-L-serine
  HS(3)-PGs = any of HS(3)-AGRN (Agrn), HS(3)-GPC1, HS(3)-GPC2, HS(3)-GPC3, HS(3)-GPC4, HS(3)-GPC5, HS(3)-GPC6, HS(3)-SDC1, HS(3)-SDC2, HS(3)-SDC3, HS(3)-SDC4
  HS(3)-AGRN (Agrn): with O-xylosyl-L-serine
  HS(3)-GPC1: with O-xylosyl-L-serine
  HS(3)-GPC2: with O-xylosyl-L-serine
  HS(3)-GPC3: with O-xylosyl-L-serine
  HS(3)-GPC4: with O-xylosyl-L-serine
  HS(3)-GPC5: with O-xylosyl-L-serine
  HS(3)-GPC6: with O-xylosyl-L-serine
  HS(3)-SDC1: with O-xylosyl-L-serine
  HS(3)-SDC2: with O-xylosyl-L-serine
  HS(3)-SDC3: with O-xylosyl-L-serine
  HS(3)-SDC4: with O-xylosyl-L-serine
  HS(4)-PGs = any of HS(4)-AGRN (Agrn), HS(4)-GPC1, HS(4)-GPC2, HS(4)-GPC3, HS(4)-GPC4, HS(4)-GPC5, HS(4)-GPC6, HS(4)-SDC1, HS(4)-SDC2, HS(4)-SDC3, HS(4)-SDC4
  HS(4)-AGRN (Agrn): with O-xylosyl-L-serine
  HS(4)-GPC1: with O-xylosyl-L-serine
  HS(4)-GPC2: with O-xylosyl-L-serine
  HS(4)-GPC3: with O-xylosyl-L-serine
  HS(4)-GPC4: with O-xylosyl-L-serine
  HS(4)-GPC5: with O-xylosyl-L-serine
  HS(4)-GPC6: with O-xylosyl-L-serine
  HS(4)-SDC1: with O-xylosyl-L-serine
  HS(4)-SDC2: with O-xylosyl-L-serine
  HS(4)-SDC3: with O-xylosyl-L-serine
  HS(4)-SDC4: with O-xylosyl-L-serine
  HS(5)-PGs = any of HS(5)-AGRN (Agrn), HS(5)-GPC1, HS(5)-GPC2, HS(5)-GPC3, HS(5)-GPC4, HS(5)-GPC5, HS(5)-GPC6, HS(5)-SDC1, HS(5)-SDC2, HS(5)-SDC3, HS(5)-SDC4
  HS(5)-AGRN (Agrn): with O-xylosyl-L-serine
  HS(5)-GPC1: with O-xylosyl-L-serine
  HS(5)-GPC2: with O-xylosyl-L-serine
  HS(5)-GPC3: with O-xylosyl-L-serine
  HS(5)-GPC4: with O-xylosyl-L-serine
  HS(5)-GPC5: with O-xylosyl-L-serine
  HS(5)-GPC6: with O-xylosyl-L-serine
  HS(5)-SDC1: with O-xylosyl-L-serine
  HS(5)-SDC2: with O-xylosyl-L-serine
  HS(5)-SDC3: with O-xylosyl-L-serine
  HS(5)-SDC4: with O-xylosyl-L-serine
  HS/HPIN-PGs = any of HS(6)-AGRN (Agrn), HS(6)-GPC1, HS(6)-GPC2, HS(6)-GPC3, HS(6)-GPC4, HS(6)-GPC5, HS(6)-GPC6, HS(6)-SDC1, HS(6)-SDC2, HS(6)-SDC3, HS(6)-SDC4
  HS(6)-AGRN (Agrn): with O-xylosyl-L-serine
  HS(6)-GPC1: with O-xylosyl-L-serine
  HS(6)-GPC2: with O-xylosyl-L-serine
  HS(6)-GPC3: with O-xylosyl-L-serine
  HS(6)-GPC4: with O-xylosyl-L-serine
  HS(6)-GPC5: with O-xylosyl-L-serine
  HS(6)-GPC6: with O-xylosyl-L-serine
  HS(6)-SDC1: with O-xylosyl-L-serine
  HS(6)-SDC2: with O-xylosyl-L-serine
  HS(6)-SDC3: with O-xylosyl-L-serine
  HS(6)-SDC4: with O-xylosyl-L-serine
  CR:atREs:HSPG:apoE = complex of CR:atREs, HSPGs, APOE
PMID: 18507396, 15583000
Leads to: step 14

(14) LRPs transport extracellular CR:atREs:HSPG:apoE to cytosol
Reaction: CR:atREs:HSPG:apoE [plasma membrane] → CR:atREs:HSPG:apoE [early endosome]
Catalysed by: LRPs [plasma membrane], low-density lipoprotein particle receptor activity
Where:
  LRPs = any of LRP1, LRP2, LRP8, LRP10, LRP12
PMID: 11642543, 7683668, 17457719, 11229872

(15) atROL binds RBP1 (parenchymal cell)
Reaction: atROL + RBP1 → RBP1:atROL
Takes place in: cytosol
Catalysed by: RBP1, molecular carrier activity (active unit: RBP1)
Where:
  RBP1:atROL = complex of atROL, RBP1
PMID: 11274389
Leads to: step 16

(16) Parenchymal atROL translocates to HSCs
Reaction: RBP1:atROL → atROL + RBP1
Takes place in: cytosol
PMID: 6961410, 6420172
Leads to: step 19

(17) RBP4 binds atROL
Reaction: atROL + RBP4(19-201) (Rbp4) → RBP4:atROL
Takes place in: extracellular region
Catalysed by: RBP4(19-201) (Rbp4), all-trans-retinol binding (active unit: RBP4(19-201) (Rbp4))
Where:
  RBP4:atROL = complex of atROL, RBP4(19-201) (Rbp4)
PMID: 5675424, 9888420
Leads to: step 18

(18) RBP4:atROL binds TTR
Reaction: RBP4:atROL + TTR tetramer → TTR:RBP4:atROL
Takes place in: extracellular region
Catalysed by: TTR tetramer, molecular sequestering activity (active unit: TTR)
Where:
  TTR tetramer = complex of 4 TTR
  TTR:RBP4:atROL = complex of RBP4:atROL, TTR tetramer
PMID: 10052934, 3714052, 8384721

(19) atROL binds RBP1
Reaction: atROL + RBP1 → RBP1:atROL
Takes place in: cytosol
Catalysed by: RBP1, molecular carrier activity (active unit: RBP1)
PMID: 9920938, 11274389
Leads to: step 20

(20) LRAT esterifies RBP1:atROL and FACYLs to atREs
Reaction: PC [plasma membrane] + RBP1:atROL [cytosol] → 2acPC [plasma membrane] + atRE [lipid droplet] + RBP1 [cytosol]
Catalysed by: LRAT [endoplasmic reticulum membrane], O-palmitoyltransferase activity (EC 2.3.1)
PMID: 9920938

(21) BCO2:Fe2+ cleaves betaC to APO10al and bION
Reaction: O2 + betaC → APO10al + bION
Takes place in: mitochondrial matrix
Catalysed by: BCO2:Fe2+, oxidoreductase activity, acting on single donors with incorporation of molecular oxygen, incorporation of two atoms of oxygen (EC 1.13.11)
Where:
  APO10al = 10'-apo-beta-carotenal
  bION = beta-ionone
  BCO2:Fe2+ = complex of BCO2, Fe2+
PMID: 24106281, 21106934

(22) APOM binds retinoids
Reaction: APOM + retinoids → APOM:retinoids
Takes place in: extracellular region
Catalysed by: APOM, molecular carrier activity (active unit: APOM)
Where:
  retinoids = any of 9cRA, atRA, atROL
  9cRA = 9-cis-retinoic acid
  atRA = all-trans-retinoic acid
  APOM:retinoids = complex of APOM, retinoids
PMID: 18460466, 17525477

Genes (47): Agrn, Akr1b10, Akr1c1, Akr1c12, Akr1c12l1, Akr1c13, Akr1c14, Akr1c19, Akr1c2, Akr1c3, Akr1c3l1, Apoa1, Apoa2, Apoa4, Apob, Apoc2, Apoc3, Apoe, Apom, Bco1, Bco2, Clps, Gpc1, Gpc2, Gpc3, Gpc4, Gpc5, Gpc6, Gpihbp1, Lpl, Lrat, Lrp1, Lrp10, Lrp12, Lrp2, Lrp8, Plb1, Pnlip, Rbp1, Rbp2, Rbp4, Rdh11, Sdc1, Sdc2, Sdc3, Sdc4, Ttr